Riboflavin biosynthesis in Natronomonas moolapensis 8.8.11

Class: Cofactor biosynthesis. Proteins placed by automatic annotation (unreviewed entries).

Sub-pathway: 2-hydroxy-3-oxobutyl phosphate from D-ribulose 5-phosphate
Step 1 of 1: 3,4-dihydroxy-2-butanone-4-phosphate synthase (EC 4.1.99.12). Genes: ribB (Nmlp_1368, M1XZI0)
  D-ribulose 5-phosphate = (2S)-2-hydroxy-3-oxobutyl phosphate + formate + H(+) [RHEA:18457]

Sub-pathway: riboflavin from 2-hydroxy-3-oxobutyl phosphate and 5-amino-6-(D-ribitylamino)uracil
Step 1 of 2: 6,7-dimethyl-8-ribityllumazine synthase (EC 2.5.1.78). Genes: ribH (Nmlp_1952, M1XKL9)
  (2S)-2-hydroxy-3-oxobutyl phosphate + 5-amino-6-(D-ribitylamino)uracil = 6,7-dimethyl-8-(1-D-ribityl)lumazine + phosphate + 2 H2O + H(+) [RHEA:26152]

Not placed at a step:
Member: 2,5-diamino-6-(ribosylamino)-4(3H)-pyrimidinone 5'-phosphate reductase (EC 1.1.1.302). Genes: arfC (Nmlp_2212, M1XQI2)
  2,5-diamino-6-(1-D-ribitylamino)pyrimidin-4(3H)-one 5'-phosphate + NADP(+) = 2,5-diamino-6-(1-D-ribosylamino)pyrimidin-4(3H)-one 5'-phosphate + NADPH + H(+) [RHEA:27278]
  2,5-diamino-6-(1-D-ribitylamino)pyrimidin-4(3H)-one 5'-phosphate + NAD(+) = 2,5-diamino-6-(1-D-ribosylamino)pyrimidin-4(3H)-one 5'-phosphate + NADH + H(+) [RHEA:27274]
